Sec pathway in Robiginitalea biformata HTCC2501

Genome GCF_000024125.1 (Bacteroidota); 6 of 9 orthologous groups present.

- SecA, Preprotein translocase subunit SecA (COG0653): RB2501_RS08165 (WP_015754303.1, 1120 aa)
- SecE, Preprotein translocase subunit SecE (COG0690): RB2501_RS14490 (WP_015755617.1, 62 aa)
- SecY, Preprotein translocase subunit SecY (COG0201): RB2501_RS06530 (WP_015753972.1, 446 aa)
- Srp, Signal recognition particle GTPase Srp/Ffh (COG0541): RB2501_RS06640 (WP_041327045.1, 443 aa)
- FtsY, Signal recognition particle GTPase FtsY (COG0552): RB2501_RS14245 (WP_015755565.1, 320 aa)
- YidC, Membrane protein insertase Oxa1/YidC/SpoIIIJ (COG0706): RB2501_RS08990 (WP_015754476.1, 616 aa)
Not found in this genome: SecB (COG1952), SecG (COG1314), Oxa1 (COG1422)
